Organism: Pyrenophora seminiperda CCB06. Proteins placed by automatic annotation (unreviewed entries).

Sub-pathway: xanthine from guanine
Step 1 of 1: guanine deaminase (EC 3.5.4.3). Genes: GMOD_00006695 (A0A3M7MB09)
  guanine + H2O + H(+) = xanthine + NH4(+) [RHEA:14665]

Pathway: guanine degradation (purine metabolism) in Pyrenophora seminiperda CCB06.
